AGORA2 Acinetobacter pittii WC 136: Glycolysis/gluconeogenesis
Organism: Acinetobacter pittii WC 136
28 reactions and 33 genes.

reaction | equation | compartment | EC | gene rule | PMID
alcohol dehydrogenase (ethanol) | Ethanol + NAD+ <-> Acetaldehyde + H+ + NADH | cytosol | 1.1.1.1, 1.1.1.71 | Acinetobacter_pittii_WC_136__.RAST.CDS.2709 or Acinetobacter_pittii_WC_136__.RAST.CDS.820 or Acinetobacter_pittii_WC_136__.RAST.CDS.1465 or Acinetobacter_pittii_WC_136__.RAST.CDS.2787 | -
Aldehyde Dehydrogenase (Acetaldehyde, NAD) | Acetaldehyde + H2O + NAD+ -> Acetate + 2 H+ + NADH | cytosol | 1.2.1.3, 1.2.1.5 | Acinetobacter_pittii_WC_136__.RAST.CDS.2064 or Acinetobacter_pittii_WC_136__.RAST.CDS.2573 or Acinetobacter_pittii_WC_136__.RAST.CDS.3305 or Acinetobacter_pittii_WC_136__.RAST.CDS.2790 or Acinetobacter_pittii_WC_136__.RAST.CDS.939 | -
Acetyl Coenzyme A Synthetase | Acetate + ATP + CoA -> Acetyl-CoA + AMP + Diphosphate | cytosol | 6.2.1.1 | Acinetobacter_pittii_WC_136__.RAST.CDS.3925 | -
pyruvate dehydrogenase (dihydrolipoamide) reversible | S-Acetyldihydrolipoamide + CoA <-> Acetyl-CoA + dihydrolipoamide | cytosol | 2.3.1.12 | Acinetobacter_pittii_WC_136__.RAST.CDS.3908 or Acinetobacter_pittii_WC_136__.RAST.CDS.188 | -
pyruvate dehydrogenase (dihydrolipoamide dehydrogenase) | dihydrolipoamide + NAD+ -> H+ + lipoamide + NADH | cytosol | 1.8.1.4 | Acinetobacter_pittii_WC_136__.RAST.CDS.1239 or Acinetobacter_pittii_WC_136__.RAST.CDS.1483 or Acinetobacter_pittii_WC_136__.RAST.CDS.187 | -
Thiamin diphosphate carboxylase | Acetaldehyde + Thiamine diphosphate <-> Hydroxy ethyl Thiamin diphosphate | cytosol | - | Acinetobacter_pittii_WC_136__.RAST.CDS.2575 | -
aldehyde dehydrogenase D glyceraldehyde NAD | D-Glyceraldehyde + H2O + NAD+ -> D-glycerate + 2 H+ + NADH | cytosol | - | Acinetobacter_pittii_WC_136__.RAST.CDS.2790 or Acinetobacter_pittii_WC_136__.RAST.CDS.939 or Acinetobacter_pittii_WC_136__.RAST.CDS.3305 or Acinetobacter_pittii_WC_136__.RAST.CDS.2573 or Acinetobacter_pittii_WC_136__.RAST.CDS.2064 | -
Enolase | D-Glycerate 2-phosphate <-> H2O + Phosphoenolpyruvate | cytosol | 4.2.1.11 | 903916.3.3395_3.peg | -
Pyruvate Kinase | ADP + H+ + Phosphoenolpyruvate -> ATP + Pyruvate | cytosol | 2.7.1.40 | 903916.3.467_36.peg | -
L-Lactate Dehydrogenase | L-lactate + NAD+ <-> H+ + NADH + Pyruvate | cytosol | 1.1.1.27 | Acinetobacter_pittii_WC_136__.RAST.CDS.3411 | -
phosphoenolpyruvate synthase | ATP + H2O + Pyruvate -> AMP + 2 H+ + Phosphoenolpyruvate + phosphate | cytosol | 2.7.9.2 | Acinetobacter_pittii_WC_136__.RAST.CDS.2915 | -
fructose-1-phosphate kinase | ATP + D-Fructose 1-phosphate -> ADP + D-Fructose 1,6-bisphosphate + H+ | cytosol | 2.7.1.56 | Acinetobacter_pittii_WC_136__.RAST.CDS.3438 and unknown gene | -
Fructose-Bisphosphate Aldolase | D-Fructose 1,6-bisphosphate <-> Dihydroxyacetone phosphate + Glyceraldehyde 3-phosphate | cytosol | 4.1.2.13 | 903916.3.3564_5.peg | -
Triose-Phosphate Isomerase | Dihydroxyacetone phosphate <-> Glyceraldehyde 3-phosphate | cytosol | 5.3.1.1 | 903916.3.727_45.peg | -
Glyceraldehyde-3-Phosphate Dehydrogenase | Glyceraldehyde 3-phosphate + NAD+ + phosphate <-> 3-Phospho-D-glyceroyl phosphate + H+ + NADH | cytosol | 1.2.1.12, 1.2.1.59 | 903916.3.3652_11.peg or 903916.3.570_13.peg | -
D-Glyceraldehyde-3-phosphate:NADP+ oxidoreductase(phosphorylating) | Glyceraldehyde 3-phosphate + NADP+ + phosphate <-> 3-Phospho-D-glyceroyl phosphate + H+ + NADPH | cytosol | 1.2.1.13, 1.2.1.59 | 903916.3.2477_15.peg or 903916.3.570_13.peg | -
Phosphoglycerate Kinase | 3-Phospho-D-glycerate + ATP <-> 3-Phospho-D-glyceroyl phosphate + ADP | cytosol | 2.7.2.3 | 903916.3.3566_30.peg | -
Fructose-Bisphosphatase | D-Fructose 1,6-bisphosphate + H2O -> D-Fructose 6-phosphate + phosphate | cytosol | 3.1.3.11 | 903916.3.2416_8.peg | -
beta-D-Glucose 6-phosphate ketol-isomerase | beta-D-glucose 6-phosphate <-> D-Fructose 6-phosphate | cytosol | 5.3.1.9 | Acinetobacter_pittii_WC_136__.RAST.CDS.3407 | -
Phosphofructokinase | ATP + D-Fructose 6-phosphate -> ADP + D-Fructose 1,6-bisphosphate + H+ | cytosol | 2.7.1.11 | - | -
Glucose-6-Phosphate Isomerase | D-Glucose 6-phosphate <-> D-Fructose 6-phosphate | cytosol | 5.3.1.9 | 903916.3.3314_27.peg | -
aldose 1-epimerase (glucose), reversible | beta D-glucose <-> D-glucose | cytosol | 5.1.3.3 | Acinetobacter_pittii_WC_136__.RAST.CDS.2055 | -
Hexokinase (D-Glucose:ATP) | ATP + D-glucose -> ADP + D-Glucose 6-phosphate + H+ | cytosol | 2.7.1.1, 2.7.1.2 | - | -
alpha-D-Glucose 6-phosphate ketol-isomerase | D-Glucose 6-phosphate <-> beta-D-glucose 6-phosphate | cytosol | 5.3.1.9 | Acinetobacter_pittii_WC_136__.RAST.CDS.3407 | -
Phosphoglucomutase | D-Glucose 1-phosphate <-> D-Glucose 6-phosphate | cytosol | 5.4.2.2, 5.4.2.5, 5.4.2.8 | - | -
Phosphoenolpyruvate Carboxykinase (GTP) | GTP + Oxaloacetate -> CO2 + GDP + Phosphoenolpyruvate | cytosol | 4.1.1.32 | 903916.3.1032_21.peg | -
Phosphofructokinase | ATP + D-Tagatose 6-phosphate -> ADP + H+ + D-Tagatose 1,6-biphosphate | cytosol | 2.7.1.11 | Acinetobacter_pittii_WC_136__.RAST.CDS.3438 and unknown gene | -
Phosphoglycerate Mutase | D-Glycerate 2-phosphate <-> 3-Phospho-D-glycerate | cytosol | 5.4.2.1, 5.4.2.11, 5.4.2.12 | 903916.3.3488_34.peg | -

Genes: Acinetobacter_pittii_WC_136__.RAST.CDS.3925, Acinetobacter_pittii_WC_136__.RAST.CDS.2709, Acinetobacter_pittii_WC_136__.RAST.CDS.820, Acinetobacter_pittii_WC_136__.RAST.CDS.1465, Acinetobacter_pittii_WC_136__.RAST.CDS.2787, Acinetobacter_pittii_WC_136__.RAST.CDS.2064, Acinetobacter_pittii_WC_136__.RAST.CDS.2573, Acinetobacter_pittii_WC_136__.RAST.CDS.3305, Acinetobacter_pittii_WC_136__.RAST.CDS.2790, Acinetobacter_pittii_WC_136__.RAST.CDS.939, 903916.3.3395_3.peg, 903916.3.3564_5.peg, 903916.3.2416_8.peg, Acinetobacter_pittii_WC_136__.RAST.CDS.3438, Acinetobacter_pittii_WC_136__.RAST.CDS.3407, Acinetobacter_pittii_WC_136__.RAST.CDS.2055, 903916.3.3652_11.peg, 903916.3.570_13.peg, 903916.3.2477_15.peg, Acinetobacter_pittii_WC_136__.RAST.CDS.3411, Acinetobacter_pittii_WC_136__.RAST.CDS.3908, Acinetobacter_pittii_WC_136__.RAST.CDS.188, Acinetobacter_pittii_WC_136__.RAST.CDS.1239, Acinetobacter_pittii_WC_136__.RAST.CDS.1483, Acinetobacter_pittii_WC_136__.RAST.CDS.187, 903916.3.1032_21.peg, 903916.3.3314_27.peg, 903916.3.3566_30.peg, 903916.3.3488_34.peg, Acinetobacter_pittii_WC_136__.RAST.CDS.2915, 903916.3.467_36.peg, Acinetobacter_pittii_WC_136__.RAST.CDS.2575, 903916.3.727_45.peg